One subsystem of 2025493.29 (emmamglass/ProbioticsAndWomensHealth), a genome-scale metabolic model of Blautia hominis: 4 reactions and 5 genes.
The model file names no subsystems; reactions are grouped by the subsystem or pathway that their identifiers have in BiGG, VMH, KEGG or MetaCyc, so a group may be only a fragment of its pathway.
Gene identifiers with a prefix, such as lgt:E4T54_09890, appear to be sequence matches in KEGG and can belong to other species.

1. S-Adenosyl-L-Methionine:Malonyl-Coa O-Methyltransferase, EC 2.1.1.197
   S-Adenosyl-L-methionine + Malonyl-CoA <-> Malonyl-CoA methyl ester + S-Adenosyl-homocysteine  (cytosol)
   Genes: lgt:E4T54_09890

2. Biotin:CoA ligase (AMP-forming), EC 6.2.1.11, 6.3.4.10, 6.3.4.11
   BIOT + ATP -> Biotinyl-5-AMP + PPi  (cytosol)
   Genes: wci:WS105_0555 or byl:A4V09_19045 or byl:A4V09_14810

3. Biotinyl-5'-AMP:apo-[carboxylase] ligase (AMP-forming), EC 6.3.4.10, 6.3.4.11, 6.3.4.15
   Apo-[carboxylase] + Biotinyl-5-AMP <-> AMP + 2 H+ + Holo-[carboxylase]  (cytosol)
   Genes: wci:WS105_0555 or byl:A4V09_19045 or byl:A4V09_14810

4. Pimelyl-[Acyl-Carrier Protein] Methyl Ester Hydrolase, EC 3.1.1.85
   O-[S-(6-methoxycarbonylhexanoyl)pantetheine-4'-phosphoryl]-L-serine(1-) residue + H2O <-> 7-Hydroxy-7-oxoheptanoyl-[acyl-carrier protein] + Methanol  (cytosol)
   Genes: gme:Gmet_0843

Genes: lgt:E4T54_09890, wci:WS105_0555, byl:A4V09_19045, byl:A4V09_14810, gme:Gmet_0843

Subsystem: Biotin metabolism